Organism: Schaalia georgiae F0490. Proteins placed by automatic annotation (unreviewed entries).

Sub-pathway: 2-amino-4-hydroxy-6-hydroxymethyl-7,8-dihydropteridine diphosphate from 7,8-dihydroneopterin triphosphate
Step 4 of 4: 2-amino-4-hydroxy-6-hydroxymethyldihydropteridine diphosphokinase (EC 2.7.6.3); dihydroneopterin aldolase (EC 4.1.2.25). Genes: folB folK (HMPREF1317_0938, J0XB92)
  6-hydroxymethyl-7,8-dihydropterin + ATP = (7,8-dihydropterin-6-yl)methyl diphosphate + AMP + H(+) [RHEA:11412]
  7,8-dihydroneopterin = 6-hydroxymethyl-7,8-dihydropterin + glycolaldehyde [RHEA:10540]

Sub-pathway: 7,8-dihydrofolate from 2-amino-4-hydroxy-6-hydroxymethyl-7,8-dihydropteridine diphosphate and 4-aminobenzoate
Step 1 of 2: dihydropteroate synthase (EC 2.5.1.15). Genes: folP (HMPREF1317_0937, J1HK65)
  (7,8-dihydropterin-6-yl)methyl diphosphate + 4-aminobenzoate = 7,8-dihydropteroate + diphosphate [RHEA:19949]

Not placed at a step:
Other members. Genes: folA (HMPREF1317_0735, J0MT35)

Pathway: tetrahydrofolate biosynthesis (cofactor biosynthesis) in Schaalia georgiae F0490.
